Phospholipid metabolism in Pelotomaculum schinkii

Class: Lipid metabolism. Proteins placed by automatic annotation (unreviewed entries).

Member: acyl phosphate:glycerol-3-phosphate acyltransferase (EC 2.3.1.275). Genes: plsY (Psch_02337, A0A4Y7R931)
  an acyl phosphate + sn-glycerol 3-phosphate = a 1-acyl-sn-glycero-3-phosphate + phosphate [RHEA:34075]
Member: phosphate acyltransferase (EC 2.3.1.274). Genes: plsX (Psch_02561, A0A4Y7RA44)
  a fatty acyl-[ACP] + phosphate = an acyl phosphate + holo-[ACP] [RHEA:42292]
